Lipid metabolism > sphingolipid biosynthesis > serine C-palmitoyltransferase complex > catalytic subunit LCB2
Vanilla planifolia, MapMan bin assignment (PLAZA 5.0)

Identifier: 5.4.1.2
Parent bin: Lipid metabolism > sphingolipid biosynthesis > serine C-palmitoyltransferase complex

Genes assigned to this bin (1):
- HPP92_001930
